A KEGG organism pathway
Organism: Streptomyces rochei (Prokaryotes > Bacteria > Actinomycetota > Streptomyces)
The steps and any description are KEGG's general ones. This genome's genes are matched to them by orthology.

[Reactions]
  2-Hydroxy-5-methyl-1-naphthoate => 2,7-Dihydroxy-5-methyl-1-naphthoate. 2-Hydroxy-5-methyl-1-naphthoate + 2 Reduced ferredoxin + 2 H+ + Oxygen <=> 2,7-Dihydroxy-5-methyl-1-naphthoate + 2 Oxidized ferredoxin + H2O (R10796, EC 1.14.15.31). Catalysed by 2-hydroxy-5-methyl-1-naphthoate 7-hydroxylase: SRO_1158, SRO_1505.
  (S)-beta-Tyrosyl-[pcp] => (S)-3-Chloro-beta-tyrosyl-[pcp]. (S)-beta-Tyrosyl-[pcp] + FADH2 + Cl- + Oxygen + H+ <=> (S)-3-Chloro-beta-tyrosyl-[pcp] + FAD + 2 H2O (R11368, EC 1.14.19.-). Catalysed by flavin reductase: SRO_1836.
  (R)-2-Aza-beta-tyrosyl-[pcp] => (R)-2-Aza-3-chloro-beta-tyrosyl-[pcp]. (R)-2-Aza-beta-tyrosyl-[pcp] + FADH2 + Cl- + Oxygen + H+ <=> (R)-2-Aza-3-chloro-beta-tyrosyl-[pcp] + FAD + 2 H2O (R11393, EC 1.14.19.-). Catalysed by flavin reductase: SRO_1836.
  NDP-2-amino-4-oxo-2,6-dideoxy-D-galactose <=> NDP-2-amino-2,6-dideoxy-D-galactose (R11433). Catalysed by NDP-hexose 4-ketoreductase: SRO_2636.

[Other genes on the map]
  SRO_5224: epoxide hydrolase [K21159]

Name of this pathway: Biosynthesis of enediyne antibiotics - Streptomyces rochei
KEGG pathway srj01059
Class: Metabolism > Metabolism of terpenoids and polyketides
